# Butanoate metabolism - Malassezia sympodialis
KEGG pathway msym00650
Organism: Malassezia sympodialis (Eukaryotes > Fungi > Basidiomycetes > Malasseziomycetes)
Genes are placed on KEGG's reference pathway by orthology. The organism may not use every step.
Class: Metabolism > Carbohydrate metabolism

GABA (gamma-Aminobutyrate) shunt (module M00027, complete in this genome)
Step 1: L-Glutamate => 4-Aminobutanoate. L-Glutamate <=> 4-Aminobutanoate + CO2 (R00261, EC 4.1.1.15). Catalysed by glutamate decarboxylase: MSY001_1532.
Step 2: 4-Aminobutanoate <=> Succinate semialdehyde. 4-Aminobutanoate + 2-Oxoglutarate <=> Succinate semialdehyde + L-Glutamate (R01648, EC 2.6.1.19). Catalysed by 4-aminobutyrate aminotransferase: MSY001_0192.
Step 3: Succinate semialdehyde => Succinate. Succinate semialdehyde + NAD+ + H2O <=> Succinate + NADH + H+ (R00713, EC 1.2.1.16). Catalysed by succinate-semialdehyde dehydrogenase / glutarate-semialdehyde dehydrogenase: MSY001_1167. Alternatively: Succinate semialdehyde + NADP+ + H2O <=> Succinate + NADPH + H+ (R00714, EC 1.2.1.16, 1.2.1.79). Catalysed by succinate-semialdehyde dehydrogenase / glutarate-semialdehyde dehydrogenase: MSY001_1167.

Further reactions
  Acetyl-CoA <=> Acetoacetyl-CoA. 2 Acetyl-CoA <=> CoA + Acetoacetyl-CoA (R00238, EC 2.3.1.9). Catalysed by acetyl-CoA C-acetyltransferase: MSY001_3446.
  Acetoacetyl-CoA + Acetyl-CoA => (S)-3-Hydroxy-3-methylglutaryl-CoA. (S)-3-Hydroxy-3-methylglutaryl-CoA + CoA <=> Acetyl-CoA + H2O + Acetoacetyl-CoA (R01978, EC 2.3.3.10). Catalysed by hydroxymethylglutaryl-CoA synthase: MSY001_3070.
  Acetoacetate <=> Acetoacetyl-CoA. Succinyl-CoA + Acetoacetate <=> Succinate + Acetoacetyl-CoA (R00410, EC 2.8.3.5). Catalysed by 3-oxoacid CoA-transferase: MSY001_3208.
  Acetoacetate => Acetoacetyl-CoA. ATP + Acetoacetate + CoA <=> AMP + Diphosphate + Acetoacetyl-CoA (R01357, EC 6.2.1.16). Catalysed by acetoacetyl-CoA synthetase: MSY001_2498.
  Propan-2-ol <=> Acetone. Propan-2-ol + NAD+ <=> Acetone + NADH + H+ (R10703, EC 1.1.1.-). Catalysed by alcohol dehydrogenase: MSY001_2587.
  Pyruvate => (S)-2-Acetolactate. (S)-2-Acetolactate + CO2 <=> 2 Pyruvate (R00226, EC 2.2.1.6). Catalysed by acetolactate synthase I/II/III large subunit: MSY001_2312; acetolactate synthase I/III small subunit: MSY001_1689.
  Crotonoyl-CoA <=> (S)-3-Hydroxybutanoyl-CoA. (S)-3-Hydroxybutanoyl-CoA <=> Crotonoyl-CoA + H2O (R03026, EC 4.2.1.17). Catalysed by enoyl-CoA hydratase: MSY001_1415.
  (S)-3-Hydroxybutanoyl-CoA <=> Acetoacetyl-CoA. (S)-3-Hydroxybutanoyl-CoA + NAD+ <=> Acetoacetyl-CoA + NADH + H+ (R01975, EC 1.1.1.35). Catalysed by 3-hydroxyacyl-CoA dehydrogenase: MSY001_0418.
  2-Oxoglutarate => 2-Hydroxyglutarate. 2-Hydroxyglutarate + FAD <=> 2-Oxoglutarate + FADH2 (R03534, EC 1.1.99.2). Catalysed by 2-hydroxyglutarate dehydrogenase: MSY001_3219.

Modules complete in this genome
  GABA (gamma-Aminobutyrate) shunt (M00027)
